Pathway: Pyrimidine metabolism - Rickettsia endosymbiont of Cimex lectularius
KEGG pathway rex00240
Organism: Rickettsia endosymbiont of Cimex lectularius (Prokaryotes > Bacteria > Alphaproteobacteria > Rickettsia)
The steps and any description are KEGG's general ones. This genome's genes are matched to them by orthology.
Class: Metabolism > Nucleotide metabolism

[Pyrimidine deoxyribonucleotide biosynthesis, UDP => dTTP (module M00938, complete in this genome)]
1) UDP => dUDP. dUDP + Thioredoxin disulfide + H2O <=> Thioredoxin + UDP (R02018, EC 1.17.4.1). Catalysed by ribonucleoside-diphosphate reductase alpha chain: LF884_00350; ribonucleoside-diphosphate reductase beta chain: LF884_00355.
2) dUDP <=> dUTP. ATP + dUDP <=> ADP + dUTP (R02331, EC 2.7.4.6). Catalysed by nucleoside-diphosphate kinase: ndk (LF884_00115).
3) dUTP => dUMP. dUTP + H2O <=> dUMP + Diphosphate (R02100, EC 3.6.1.23). Catalysed by dUTP diphosphatase: dut (LF884_06545).
4) dUMP => dTMP. 5,10-Methylenetetrahydrofolate + dUMP + NADPH + H+ <=> Tetrahydrofolate + dTMP + NADP+ (R06613, EC 2.1.1.148). Catalysed by thymidylate synthase (FAD): thyX (LF884_04125).
5) dTMP => dTDP. ATP + dTMP <=> ADP + dTDP (R02094, EC 2.7.4.9). Catalysed by dTMP kinase: tmk (LF884_03990).
6) dTDP <=> dTTP. ATP + dTDP <=> ADP + dTTP (R02093, EC 2.7.4.6). Catalysed by nucleoside-diphosphate kinase: ndk.

[Pyrimidine ribonucleotide biosynthesis, UMP => UDP/UTP,CDP/CTP (module M00052, complete in this genome)]
1) UMP <=> UDP. ATP + UMP <=> ADP + UDP (R00158, EC 2.7.4.22). Catalysed by uridylate kinase: pyrH (LF884_06410).
2) UDP <=> UTP. ATP + UDP <=> ADP + UTP (R00156, EC 2.7.4.6). Catalysed by nucleoside-diphosphate kinase: ndk.
3) UTP => CTP. ATP + UTP + Ammonia <=> ADP + Orthophosphate + CTP (R00571, EC 6.3.4.2). Catalysed by CTP synthase: LF884_07515. Alternatively: ATP + UTP + L-Glutamine + H2O <=> ADP + Orthophosphate + CTP + L-Glutamate (R00573, EC 6.3.4.2). Catalysed by CTP synthase: LF884_07515.
4) CTP <=> CDP. ATP + CDP <=> ADP + CTP (R00570, EC 2.7.4.6). Catalysed by nucleoside-diphosphate kinase: ndk.

[Deoxyribonucleotide biosynthesis, ADP/GDP/CDP/UDP => dATP/dGTP/dCTP/dUTP (module M00053, complete in this genome)]
1) ADP => dADP. dADP + Thioredoxin disulfide + H2O <=> Thioredoxin + ADP (R02017, EC 1.17.4.1). Catalysed by ribonucleoside-diphosphate reductase alpha chain: LF884_00350; ribonucleoside-diphosphate reductase beta chain: LF884_00355.
2) dADP => dATP. ATP + dADP <=> ADP + dATP (R01137, EC 2.7.4.6). Catalysed by nucleoside-diphosphate kinase: ndk.
3) New starting compound: GDP => dGDP. dGDP + Thioredoxin disulfide + H2O <=> GDP + Thioredoxin (R02019, EC 1.17.4.1). Catalysed by ribonucleoside-diphosphate reductase alpha chain: LF884_00350; ribonucleoside-diphosphate reductase beta chain: LF884_00355.
4) dGDP => dGTP. ATP + dGDP <=> ADP + dGTP (R01857, EC 2.7.4.6). Catalysed by nucleoside-diphosphate kinase: ndk.
5) New starting compound: CDP => dCDP. dCDP + Thioredoxin disulfide + H2O <=> Thioredoxin + CDP (R02024, EC 1.17.4.1). Catalysed by ribonucleoside-diphosphate reductase alpha chain: LF884_00350; ribonucleoside-diphosphate reductase beta chain: LF884_00355.
6) dCDP <=> dCTP. ATP + dCDP <=> ADP + dCTP (R02326, EC 2.7.4.6). Catalysed by nucleoside-diphosphate kinase: ndk.
7) New starting compound: UDP => dUDP. Reaction R02018 (LF884_00350, LF884_00355), as in step 1 of module M00938.
8) dUDP <=> dUTP. Reaction R02331 (ndk), as in step 2 of module M00938.

[Further reactions]
- 3-Oxopropanoate => 3-Hydroxypropanoate. 3-Hydroxypropanoate + NADP+ <=> 3-Oxopropanoate + NADPH + H+ (R09289, EC 1.1.1.-). Catalysed by 3-hydroxypropanoate dehydrogenase: LF884_06145.
- dUMP => dUDP. ATP + dUMP <=> ADP + dUDP (R02098, EC 2.7.4.9). Catalysed by dTMP kinase: tmk.
- dTTP => dTMP. dTTP + H2O <=> dTMP + Diphosphate (R11323, EC 3.6.1.-). Catalysed by nucleoside triphosphate pyrophosphatase: LF884_06240.
- UTP => UMP. UTP + H2O <=> UMP + Diphosphate (R00662, EC 3.6.1.-). Catalysed by nucleoside triphosphate pyrophosphatase: LF884_06240.
- CTP => CMP. CTP + H2O <=> CMP + Diphosphate (R00515, EC 3.6.1.-). Catalysed by nucleoside triphosphate pyrophosphatase: LF884_06240.
- CMP <=> CDP. ATP + CMP <=> ADP + CDP (R00512, EC 2.7.4.25). Catalysed by CMP/dCMP kinase: cmk (LF884_04480).
- dCMP <=> dCDP. ATP + dCMP <=> ADP + dCDP (R01665, EC 2.7.4.25). Catalysed by CMP/dCMP kinase: cmk.
- 2'-Deoxy-5-hydroxymethylcytidine-5'-diphosphate => 2'-Deoxy-5-hydroxymethylcytidine-5'-triphosphate. 2'-Deoxy-5-hydroxymethylcytidine-5'-diphosphate + ATP <=> 2'-Deoxy-5-hydroxymethylcytidine-5'-triphosphate + ADP (R00139, EC 2.7.4.6). Catalysed by nucleoside-diphosphate kinase: ndk.
- dCTP => dUTP. dCTP + H2O <=> dUTP + Ammonia (R02325, EC 3.5.4.13). Catalysed by dCTP deaminase: dcd (LF884_01295).

[Modules complete in this genome]
- Pyrimidine ribonucleotide biosynthesis, UMP => UDP/UTP,CDP/CTP (M00052)
- Deoxyribonucleotide biosynthesis, ADP/GDP/CDP/UDP => dATP/dGTP/dCTP/dUTP (M00053)
- Pyrimidine deoxyribonucleotide biosynthesis, UDP => dTTP (M00938)
